Glutathione metabolism in Maribacter caenipelagi

Class: Sulfur metabolism. Proteins placed by automatic annotation (unreviewed entries).

Member: glutathione gamma-glutamate hydrolase (EC 3.4.19.13); gamma-glutamyltransferase (EC 2.3.2.2). Genes: DFQ03_1859 (A0A4R7D2K3)
  an S-substituted glutathione + H2O = an S-substituted L-cysteinylglycine + L-glutamate [RHEA:59468]
  an N-terminal (5-L-glutamyl)-[peptide] + an alpha-amino acid = 5-L-glutamyl amino acid + an N-terminal L-alpha-aminoacyl-[peptide] [RHEA:23904]
  glutathione + H2O = L-cysteinylglycine + L-glutamate [RHEA:28807]
